FoF1-type ATP synthase in Jeotgalibacillus malaysiensis

Genome GCF_000818095.1 (Bacilli); 9 of 12 orthologous groups present.

- AtpA, FoF1-type ATP synthase, alpha subunit (COG0056; EC 7.1.2.2): JMA_RS14750 (WP_039811519.1, 502 aa)
- AtpD, FoF1-type ATP synthase, beta subunit (COG0055; EC 7.1.2.2): JMA_RS14740 (WP_039811515.1, 469 aa)
- AtpG, FoF1-type ATP synthase, gamma subunit (COG0224; EC 7.1.2.2): JMA_RS14745 (WP_039811516.1, 287 aa)
- AtpH, FoF1-type ATP synthase, delta subunit (COG0712; EC 7.1.2.2): JMA_RS14755 (WP_039811522.1, 178 aa)
- AtpC, FoF1-type ATP synthase, epsilon subunit (COG0355; EC 7.1.2.2): JMA_RS14735 (WP_039811513.1, 134 aa)
- AtpB, FoF1-type ATP synthase, membrane subunit a (COG0356; EC 7.1.2.2): JMA_RS14770 (WP_039811527.1, 236 aa)
- AtpF, FoF1-type ATP synthase, membrane subunit b or b' (COG0711; EC 7.1.2.2): JMA_RS14760 (WP_039811525.1, 172 aa)
- AtpE, FoF1-type ATP synthase, membrane subunit c/Archaeal/vacuolar-type H+-ATPase, subunit K (COG0636; EC 7.1.2.2): JMA_RS14765 (WP_039813889.1, 70 aa)
- AtpZ, FoF1-type ATP synthase AtpZ/Atp1/AtpQ subunit, putative Ca2+/Mg2+ transporter (COG5336; EC 7.1.2.2): JMA_RS14780 (WP_039811532.1, 72 aa)
Not found in this genome: AtpI (COG3312), Atp1 (COG5756), AtpR (COG5757)
